MapMan bin: Phytohormone action > gibberellin > biosynthesis > ent-copalyl diphosphate synthase
Species: Lotus japonicus
Database: MapMan bin assignment (MapMan store resource 543)
Identifier: 11.6.1.1
Parent bin: Phytohormone action > gibberellin > biosynthesis

Genes assigned to this bin (2):
- lotjagi1g1v0228700
- lotjagi1g1v0718300
